Organism: Punica granatum
Source: MapMan bin assignment (PLAZA 5.0)

Genes assigned to this bin (1):
- PGR042G3434

MapMan bin: RNA processing > RNA 3'-end processing > mRNA polyadenylation > Cleavage and Polyadenylation Specificity Factor (CPSF) complex > ubiquitin ligase component PQT3/MPE1
Identifier: 16.3.1.2.8
Parent bin: RNA processing > RNA 3'-end processing > mRNA polyadenylation > Cleavage and Polyadenylation Specificity Factor (CPSF) complex
